# Mannose type O-glycan biosynthesis - Salmo salar (Atlantic salmon)
KEGG pathway sasa00515
Organism: Salmo salar (Atlantic salmon) (Eukaryotes > Animals > Fishes > other Teleostei)
The steps and any description are KEGG's general ones. This genome's genes are matched to them by orthology.
Class: Metabolism > Glycan biosynthesis and metabolism

O-glycan biosynthesis, mannose type (core M3) (module M00872, complete in this genome)
Step 1: Dolichyl phosphate D-mannose + [Protein]-L-serine => (Man)1 (Ser/Thr)1. Dolichyl phosphate D-mannose + [Protein]-L-serine <=> Dolichyl phosphate + G13027 (R07620, EC 2.4.1.109). Catalysed by dolichyl-phosphate-mannose-protein mannosyltransferase: pomt1 (106580122), pomt2 (106611062).
Step 2: (Man)1 (Ser/Thr)1 => (GlcNAc)1 (Man)1 (Ser/Thr)1. UDP-N-acetyl-D-glucosamine + G13027 <=> UDP + G13087 (R11407, EC 2.4.1.312). Catalysed by protein O-mannose beta-1,4-N-acetylglucosaminyltransferase: Glyt (106579937), 106605419.
Step 3: (GlcNAc)1 (Man)1 (Ser/Thr)1 => O-mannose core M3. G13087 + UDP-N-acetyl-D-galactosamine <=> O-mannose core M3 + UDP (R12292, EC 2.4.1.313). Catalysed by beta-1,3-N-acetylgalactosaminyltransferase 2: b3galnt2 (106578767).
Step 4: O-mannose core M3 => Phospho-core M3. O-mannose core M3 + ATP <=> Phospho-core M3 + ADP (R12293, EC 2.7.1.183). Catalysed by glycoprotein-mannosyl O6-kinase: pomk (100306734).
Step 5: New starting compound: CTP + D-Ribitol 5-phosphate => CDP-ribitol. CTP + D-Ribitol 5-phosphate <=> Diphosphate + CDP-ribitol (R02921, EC 2.7.7.40). Catalysed by D-ribitol-5-phosphate cytidylyltransferase: 106582287, crppa (106605211).
Step 6: CDP-ribitol + Phospho-core M3 => (GalNAc)1 (GlcNAc)1 (Man)1 (Rib-ol)1 (P)2 (Ser/Thr)1. Phospho-core M3 + CDP-ribitol <=> G13093 + CMP (R12294, EC 2.7.8.-). Catalysed by fukutin: fktn (106572724).
Step 7: (GalNAc)1 (GlcNAc)1 (Man)1 (Rib-ol)1 (P)2 (Ser/Thr)1 => (GalNAc)1 (GlcNAc)1 (Man)1 (Rib-ol)2 (P)3 (Ser/Thr)1. G13093 + CDP-ribitol <=> G13094 + CMP (R12295, EC 2.7.8.-). Catalysed by fukutin-related protein: fkrp (106612391).
Step 8: (GalNAc)1 (GlcNAc)1 (Man)1 (Rib-ol)2 (P)3 (Ser/Thr)1 => (GalNAc)1 (GlcNAc)1 (Man)1 (Rib-ol)2 (Xyl)1 (P)3 (Ser/Thr)1. UDP-D-xylose + G13094 <=> UDP + G13095 (R12244, EC 2.4.2.61). Catalysed by alpha-dystroglycan beta1,4-xylosyltransferase: rxylt1 (100380601).
Step 9: (GalNAc)1 (GlcNAc)1 (Man)1 (Rib-ol)2 (Xyl)1 (P)3 (Ser/Thr)1 => (GalNAc)1 (GlcA)1 (GlcNAc)1 (Man)1 (Rib-ol)2 (Xyl)1 (P)3 (Ser/Thr)1. G13095 + UDP-D-glucuronate <=> G13096 + UDP (R12296, EC 2.4.1.-). Catalysed by beta-1,4-glucuronyltransferase 1: b4gat1 (106577863).
Step 10: (GalNAc)1 (GlcA)1 (GlcNAc)1 (Man)1 (Rib-ol)2 (Xyl)1 (P)3 (Ser/Thr)1 => (GalNAc)1 (GlcA)1 (GlcNAc)1 (Man)1 (Rib-ol)2 (Xyl)2 (P)3 (Ser/Thr)1. G13096 + UDP-D-xylose <=> G13097 + UDP (R12297, EC 2.4.2.-). Catalysed by glycosyltransferase-like protein LARGE: 106561911, 106591150.
Step 11: (GalNAc)1 (GlcA)1 (GlcNAc)1 (Man)1 (Rib-ol)2 (Xyl)2 (P)3 (Ser/Thr)1 => (GalNAc)1 (GlcA)2 (GlcNAc)1 (Man)1 (Rib-ol)2 (Xyl)2 (P)3 (Ser/Thr)1. G13097 + UDP-D-glucuronate <=> G13098 + UDP (R12298, EC 2.4.1.-). Catalysed by glycosyltransferase-like protein LARGE: 106561911, 106591150.

Further reactions
  (Man)1 (Ser/Thr)1 => (GlcNAc)1 (Man)1 (Ser/Thr)1. UDP-N-acetyl-D-glucosamine + G13027 <=> UDP + G13026 (R07619, EC 2.4.1.-). Catalysed by beta-1,2-N-acetylglucosaminyltransferase: pomgnt1 (106584015).
  (GlcNAc)1 (Man)1 (Ser/Thr)1 => (GlcNAc)2 (Man)1 (Ser/Thr)1. UDP-N-acetyl-D-glucosamine + G13026 <=> UDP + G13028 (R07621, EC 2.4.1.-). Catalysed by mannosyl alpha-1,6-glycoprotein beta-1,6-N-acetyl-glucosaminyltransferase, isozyme B: 106564922, 106601405.

Other genes on the map
  106567633: galactosylgalactosylxylosylprotein 3-beta-glucuronosyltransferase 1-like [K00735; EC 2.4.1.135]
  106581230: galactosylgalactosylxylosylprotein 3-beta-glucuronosyltransferase 1 [K00735; EC 2.4.1.135]
  106603654: galactosylgalactosylxylosylprotein 3-beta-glucuronosyltransferase 1-like [K00735; EC 2.4.1.135]
  106612958: galactosylgalactosylxylosylprotein 3-beta-glucuronosyltransferase 1-like [K00735; EC 2.4.1.135]
  st3gal3 (106560340): ST3 beta-galactoside alpha-2,3-sialyltransferase 3 [K00781; EC 2.4.3.6]
  106568968: CMP-N-acetylneuraminate-beta-1,4-galactoside alpha-2,3-sialyltransferase-like [K00781; EC 2.4.3.6]
  106568969: CMP-N-acetylneuraminate-beta-1,4-galactoside alpha-2,3-sialyltransferase-like [K00781; EC 2.4.3.6]
  106584184: CMP-N-acetylneuraminate-beta-1,4-galactoside alpha-2,3-sialyltransferase-like [K00781; EC 2.4.3.6]
  106598945: CMP-N-acetylneuraminate-beta-1,4-galactoside alpha-2,3-sialyltransferase-like [K00781; EC 2.4.3.6]
  fut9 (100195769): fucosyltransferase 9 [K03663; EC 2.4.1.152]
  fut9a (106561893): alpha-(1,3)-fucosyltransferase 9-like [K03663; EC 2.4.1.152]
  106564979: alpha-(1,3)-fucosyltransferase 9-like [K03663; EC 2.4.1.152]
  106571726: alpha-(1,3)-fucosyltransferase 9-like [K03663; EC 2.4.1.152]
  106571727: alpha-(1,3)-fucosyltransferase 9-like [K03663; EC 2.4.1.152]
  106576449: alpha-(1,3)-fucosyltransferase 9-like [K03663; EC 2.4.1.152]
  106576450: alpha-(1,3)-fucosyltransferase 9-like [K03663; EC 2.4.1.152]
  106596297: alpha-(1,3)-fucosyltransferase 9-like [K03663; EC 2.4.1.152]
  106596632: alpha-(1,3)-fucosyltransferase 9-like [K03663; EC 2.4.1.152]
  106601669: alpha-(1,3)-fucosyltransferase 9-like [K03663; EC 2.4.1.152]
  106606824: alpha-(1,3)-fucosyltransferase 9-like [K03663; EC 2.4.1.152]
  fut9 (106607721): fucosyltransferase 9 [K03663; EC 2.4.1.152]
  106608151: alpha-(1,3)-fucosyltransferase 9-like [K03663; EC 2.4.1.152]
  106608177: alpha-(1,3)-fucosyltransferase 9-like [K03663; EC 2.4.1.152]
  106608180: alpha-(1,3)-fucosyltransferase 9-like [K03663; EC 2.4.1.152]
  106608181: alpha-(1,3)-fucosyltransferase 9-like [K03663; EC 2.4.1.152]
  106608194: alpha-(1,3)-fucosyltransferase 9-like [K03663; EC 2.4.1.152]
  106609044: alpha-(1,3)-fucosyltransferase 9-like [K03663; EC 2.4.1.152]
  106609585: alpha-(1,3)-fucosyltransferase 9-like [K03663; EC 2.4.1.152]
  106610592: alpha-(1,3)-fucosyltransferase 9-like [K03663; EC 2.4.1.152]
  106581517: alpha-(1,3)-fucosyltransferase 4-like [K07632; EC 2.4.1.-]
  106613354: alpha-(1,3)-fucosyltransferase 4-like [K07632; EC 2.4.1.-]
  106597479: beta-1,4-galactosyltransferase 1-like [K07966; EC 2.4.1.22, 2.4.1.90, 2.4.1.38, 2.4.1.-]
  106602598: beta-1,4-galactosyltransferase 1-like [K07966; EC 2.4.1.22, 2.4.1.90, 2.4.1.38, 2.4.1.-]
  106602599: beta-1,4-galactosyltransferase 1-like [K07966; EC 2.4.1.22, 2.4.1.90, 2.4.1.38, 2.4.1.-]
  106604638: beta-1,4-galactosyltransferase 1-like [K07966; EC 2.4.1.22, 2.4.1.90, 2.4.1.38, 2.4.1.-]
  106611645: beta-1,4-galactosyltransferase 1-like [K07966; EC 2.4.1.22, 2.4.1.90, 2.4.1.38, 2.4.1.-]
  106569086: beta-1,4-galactosyltransferase 2-like [K07967; EC 2.4.1.22, 2.4.1.90, 2.4.1.38, 2.4.1.-]
  106599387: beta-1,4-galactosyltransferase 2-like [K07967; EC 2.4.1.22, 2.4.1.90, 2.4.1.38, 2.4.1.-]
  b4galt3 (106566510): beta-1,4-galactosyltransferase 3 [K07968; EC 2.4.1.90, 2.4.1.38, 2.4.1.-]
  106582539: beta-1,4-galactosyltransferase 3-like [K07968; EC 2.4.1.90, 2.4.1.38, 2.4.1.-]
  106605235: beta-1,4-galactosyltransferase 3-like [K07968; EC 2.4.1.90, 2.4.1.38, 2.4.1.-]
  chst10 (100194928): carbohydrate 3-sulfotransferase 10 [K09674; EC 2.8.2.-]
  106574845: carbohydrate 3-sulfotransferase 10 [K09674; EC 2.8.2.-]
  106576988: galactosylgalactosylxylosylprotein 3-beta-glucuronosyltransferase 2-like [K10157; EC 2.4.1.135]
  106607144: galactosylgalactosylxylosylprotein 3-beta-glucuronosyltransferase 2-like [K10157; EC 2.4.1.135]

Modules complete in this genome
  O-glycan biosynthesis, mannose type (core M3) (M00872)
